Carbapenem biosynthesis - Streptomyces coelicolor
KEGG pathway sco00332
Organism: Streptomyces coelicolor (Prokaryotes > Bacteria > Actinomycetota > Streptomyces)
Projected from a reference pathway through KEGG orthologs, so not all of it need apply to this organism.
Class: Metabolism > Biosynthesis of other secondary metabolites

Carbapenems are broad-spectrum beta-lactam antibiotics, which are often considered as the antibiotics of last resort. A naturally occurring carbapenem, thienamycin, was first discovered in Streptomyces cattleya. This diagram shows how a simple carbapenem, carbapenem-3-carboxylate, is synthesized from malonyl-CoA and pyrroline-5-carboxylate. For structurally complex carbapenems, such as thienamycin, olivanic acid, epi-thienamycin and carbapenems of the OA-6129 group, uncertainty remains about the mechanism and timing for the inversion of the C-5 carbapenam bridgehead, the desaturation of the C-2/C-3 bond and the attachment of the C-2 and C-6 side chains.

Reactions
  L-Glutamate => L-Glutamyl 5-phosphate. ATP + L-Glutamate <=> ADP + L-Glutamyl 5-phosphate (R00239, EC 2.7.2.11). Catalysed by glutamate 5-kinase: proB (SCO2587).
  L-Glutamyl 5-phosphate => L-Glutamate 5-semialdehyde. L-Glutamate 5-semialdehyde + Orthophosphate + NADP+ <=> L-Glutamyl 5-phosphate + NADPH + H+ (R03313, EC 1.2.1.41). Catalysed by glutamate-5-semialdehyde dehydrogenase: proA (SCO2585).
